Organism: Mus musculus (translated from human by orthology)

Regulation collected from pathway and interaction resources:
Creb1 (Cyclic AMP-responsive element-binding protein 1) activates [this gene product] [SPIKE; PMID 20864035]
Nr3c1 (Glucocorticoid receptor) induces transcription of [this gene product] [ExTRI, NTNU.Curated, SIGNOR; PMID 20956975, 23508109]
Binding partners, no direction known: Prkab2 [HuRI, IntAct; PMID 24722188, 25416956, 29892012, 31515488, 32296183]; Zbtb24 [HuRI, IntAct; PMID 25416956, 29892012, 31515488, 32296183]

Target: Klf15
Identifier: Q9EPW2
Protein name: Krueppel-like factor 15